Target: Hoxd13
Organism: Rattus norvegicus (translated from human by orthology)
Identifier: D4ACD0

Regulation collected from pathway and interaction resources:
1. E2f4 regulates transcription of Hoxd13 [HTRIdb; PMID 17531812]
2. Ezh2 induces transcription of Hoxd13 [IntAct; PMID 25417162]
3. Myc (Myc proto-oncogene protein) induces transcription of Hoxd13 [DoRothEA-A, HTRI, HTRIdb, RegNetwork, TRED, DoRothEA confidence A; PMID 12695333]